Organism: Mus musculus (translated from human by orthology)

Regulation collected from pathway and interaction resources:
- E2f4 (Transcription factor E2F4) regulates transcription of [this gene product] [HTRIdb; PMID 17531812]

Target: Ankrd40cl
Identifier: A0A286YDN8